L-isoleucine degradation I

Organism: Zea mays P39
Source: MaizeGDB_E2P2_P39 E2P2 pathway table (computationally predicted pathway/genome database)

Identifier: ILEUDEG-PWY
Pathway class: L-isoleucine Degradation
Linked pathways: propanoyl-CoA -> propanoyl CoA degradation I
Evidence in the reference record: computational

Summary (from the reference record of this pathway):
In plants the branched-chain amino acids, leucine, isoleucine and valine, can be broken down. The end products of the catabolic pathways, acetyl-CoA, propionyl-CoA and acetoacetate, enter the TCA cycle to generate energy. The branched-chain amino acids promote their own degradations, but only during seed germination, senescence, or under sugar starvation. It suggests the degradation pathways provide alternative carbon sources for the plant during severe conditions. In addition, the branched-chain amino acids and their derived alpha-keto acids are cytotoxic. Thus the degradation pathways may be an important detoxification mechanism to prevent their build-up. Degradation of the three branched-chain amino acids shares the same enzymes for the initial steps. All the Arabidopsis enzymes for leucine degradation have been detected in mitochondria [PMID 14764908], suggesting a mitochondrial location of the pathway. A few later step enzymes for isoleucine and valine degradation were not detected in this organelle. Rather, they were found in peroxisomes. It is possible that the degradation of isoleucine and valine spans mitochondria and peroxisomes in Arabidopsis [PMID 14764908]. In some other plants including mung bean and sunflower, isolated peroxisomes can convert labeled branched-chain amino acids to propionyl- and acetyl-CoAs. It indicates peroxisomes could be the sole location of branched-chain amino acid degradation pathways in certain species [PMID 16666252, 16667190].

Steps:
1. L-isoleucine + 2-oxoglutarate => L-glutamate + (3S)-3-methyl-2-oxopentanoate (EC 2.6.1.42; BRANCHED-CHAINAMINOTRANSFERILEU-RXN)
   enzyme: branched-chain-amino-acid transaminase, encoded by Zm00040ab010230, Zm00040ab018690, Zm00040ab024210, Zm00040ab079140, Zm00040ab208250, Zm00040ab429720, Zm00040ab433940
2. (3S)-3-methyl-2-oxopentanoate + NAD+ + coenzyme A <=> 2-methylbutanoyl-CoA + NADH + CO2 (EC 1.2.1.25; 2KETO-3METHYLVALERATE-RXN)
   no enzyme is linked to this step in the database
3. 2-methylbutanoyl-CoA + an oxidized electron-transfer flavoprotein + H+ => (E)-2-methylcrotonoyl-CoA + a reduced electron-transfer flavoprotein (EC 1.3.8.5; 2-METHYLACYL-COA-DEHYDROGENASE-RXN)
   no enzyme is linked to this step in the database
4. (E)-2-methylcrotonoyl-CoA + H2O => (2S,3S)-3-hydroxy-2-methylbutanoyl-CoA (EC 4.2.1.17; TIGLYLCOA-HYDROXY-RXN)
   enzyme: enoyl-CoA hydratase, encoded by Zm00040ab024340, Zm00040ab123820, Zm00040ab123860, Zm00040ab124700, Zm00040ab217560, Zm00040ab253420, Zm00040ab253430, Zm00040ab266030, Zm00040ab266040, Zm00040ab304120, Zm00040ab338910, Zm00040ab362580, Zm00040ab435800
5. NAD+ + (2S,3S)-3-hydroxy-2-methylbutanoyl-CoA => H+ + NADH + 2-methylacetoacetyl-CoA (EC 1.1.1.178; 1.1.1.178-RXN)
   no enzyme is linked to this step in the database
6. 2-methylacetoacetyl-CoA + coenzyme A <=> propanoyl-CoA + acetyl-CoA (EC 2.3.1.16; METHYLACETOACETYLCOATHIOL-RXN)
   enzyme: acetyl-CoA C-acyltransferase, encoded by Zm00040ab100020, Zm00040ab100730, Zm00040ab119470, Zm00040ab139280, Zm00040ab139300, Zm00040ab183560, Zm00040ab187020, Zm00040ab199640, Zm00040ab237070, Zm00040ab276240, Zm00040ab354750, Zm00040ab398000

Genes (32): Zm00040ab010230, Zm00040ab018690, Zm00040ab024210, Zm00040ab079140, Zm00040ab208250, Zm00040ab429720, Zm00040ab433940, Zm00040ab024340, Zm00040ab123820, Zm00040ab123860, Zm00040ab124700, Zm00040ab217560, Zm00040ab253420, Zm00040ab253430, Zm00040ab266030, Zm00040ab266040, Zm00040ab304120, Zm00040ab338910, Zm00040ab362580, Zm00040ab435800, Zm00040ab100020, Zm00040ab100730, Zm00040ab119470, Zm00040ab139280, Zm00040ab139300, Zm00040ab183560, Zm00040ab187020, Zm00040ab199640, Zm00040ab237070, Zm00040ab276240, Zm00040ab354750, Zm00040ab398000
